Lipoprotein biosynthesis (signal peptide cleavage) in Neobittarella massiliensis (ex Bilen et al. 2018)

Class: Protein modification. Proteins placed by automatic annotation (unreviewed entries).

Other members. Genes: lspA (H8K20_04505, A0A8J6IEE9)
